Organism: Fragaria vesca
Source: MapMan bin assignment (PLAZA 5.0)

Genes assigned to this bin (1):
- FvH4_6g08670

MapMan bin: Cell cycle organisation > DNA replication > maturation > flap structure-specific endonuclease (FEN1)
Identifier: 13.2.4.2
Parent bin: Cell cycle organisation > DNA replication > maturation
